Tricarboxylic acid cycle in Microbacterium enclense

Class: Carbohydrate metabolism. Proteins placed by automatic annotation (unreviewed entries).

Sub-pathway: succinyl-CoA from 2-oxoglutarate (dehydrogenase route)
Step 1 of 1: dihydrolipoyllysine-residue succinyltransferase (EC 2.3.1.61); oxoglutarate dehydrogenase (succinyl-transferring) (EC 1.2.4.2). Genes: SAMN05216418_1934 (A0A1G6KCQ3)
  N(6)-[(R)-dihydrolipoyl]-L-lysyl-[protein] + succinyl-CoA = N(6)-[(R)-S(8)-succinyldihydrolipoyl]-L-lysyl-[protein] + CoA [RHEA:15213]
  N(6)-[(R)-lipoyl]-L-lysyl-[protein] + 2-oxoglutarate + H(+) = N(6)-[(R)-S(8)-succinyldihydrolipoyl]-L-lysyl-[protein] + CO2 [RHEA:12188]

Sub-pathway: succinate from succinyl-CoA (ligase route)
Step 1 of 1: succinate--CoA ligase (ADP-forming) (EC 6.2.1.5); succinate--CoA ligase (GDP-forming) (EC 6.2.1.4). Genes: sucC (SAMN05216418_0814, A0A1G6GXW0), sucD (SAMN05216418_0815, A0A1G6H0G7)
  succinate + ATP + CoA = succinyl-CoA + ADP + phosphate [RHEA:17661]
  GTP + succinate + CoA = succinyl-CoA + GDP + phosphate [RHEA:22120]

Sub-pathway: fumarate from succinate (eukaryal route)
Step 1 of 1: succinate dehydrogenase (EC 1.3.5.1). Genes: SAMN05216418_0884 (A0A1G6H0C4)
  a quinone + succinate = fumarate + a quinol [RHEA:40523]

Sub-pathway: (S)-malate from fumarate
Step 1 of 1: fumarate hydratase (EC 4.2.1.2). Genes: fumC (SAMN05216418_0951, A0A1G6HAC8)
  (S)-malate = fumarate + H2O [RHEA:12460]

Sub-pathway: oxaloacetate from (S)-malate (quinone route)
Step 1 of 1: malate dehydrogenase (quinone) (EC 1.1.5.4). Genes: mqo (SAMN05216418_2401, A0A1G6M5C6)
  (S)-malate + a quinone = a quinol + oxaloacetate [RHEA:46012]

Sub-pathway: isocitrate from oxaloacetate
Step 1 of 2: citrate synthase (unknown stereospecificity) (EC 2.3.3.16); citrate (Si)-synthase (EC 2.3.3.1). Genes: SAMN05216418_1014 (A0A1G6HBE6)
  oxaloacetate + acetyl-CoA + H2O = citrate + CoA + H(+) [RHEA:16845]
Step 2 of 2: aconitate hydratase (EC 4.2.1.3). Genes: SAMN05216418_3052 (A0A1G6PMU0)
  citrate = D-threo-isocitrate [RHEA:10336]

Not placed at a step:
Other members. Genes: SAMN05216418_0244 (A0A1G6GHD7), SAMN05216418_0245 (A0A1G6GJQ6)
